Organism: Mycolicibacterium helvum. Proteins placed by automatic annotation (unreviewed entries).

Sub-pathway: L-homocysteine from O-succinyl-L-homoserine
Step 1 of 1. Genes: metZ (MHEL_16230, A0A7I7T350)
  O-succinyl-L-homoserine + hydrogen sulfide = L-homocysteine + succinate [RHEA:27826]

Sub-pathway: L-homoserine from L-aspartate
Step 1 of 3: aspartate kinase (EC 2.7.2.4). Genes: ask (MHEL_26010, A0A7I7T5K4)
  L-aspartate + ATP = 4-phospho-L-aspartate + ADP [RHEA:23776]
Step 2 of 3: aspartate-semialdehyde dehydrogenase (EC 1.2.1.11). Genes: asd (MHEL_26020, A0A7I7T7B1)
  L-aspartate 4-semialdehyde + phosphate + NADP(+) = 4-phospho-L-aspartate + NADPH + H(+) [RHEA:24284]
Step 3 of 3: homoserine dehydrogenase (EC 1.1.1.3). Genes: MHEL_06630 (A0A7I7T0I3)
  L-homoserine + NAD(+) = L-aspartate 4-semialdehyde + NADH + H(+) [RHEA:15757]
  L-homoserine + NADP(+) = L-aspartate 4-semialdehyde + NADPH + H(+) [RHEA:15761]

Sub-pathway: L-methionine from L-homocysteine (MetE route)
Step 1 of 1: 5-methyltetrahydropteroyltriglutamate--homocysteine S-methyltransferase (EC 2.1.1.14). Genes: metE (MHEL_38490, A0A7I7TBT0)
  5-methyltetrahydropteroyltri-L-glutamate + L-homocysteine = tetrahydropteroyltri-L-glutamate + L-methionine [RHEA:21196]

Sub-pathway: L-methionine from L-homocysteine (MetH route)
Step 1 of 1: methionine synthase (EC 2.1.1.13). Genes: metH (MHEL_57750, A0A7I7TE69)
  (6S)-5-methyl-5,6,7,8-tetrahydrofolate + L-homocysteine = (6S)-5,6,7,8-tetrahydrofolate + L-methionine [RHEA:11172]

Sub-pathway: O-acetyl-L-homoserine from L-homoserine
Step 1 of 1: homoserine O-acetyltransferase (EC 2.3.1.31). Genes: metX (MHEL_35110, A0A7I7T879)
  L-homoserine + acetyl-CoA = O-acetyl-L-homoserine + CoA [RHEA:13701]

Pathway: L-methionine biosynthesis via de novo pathway (amino-acid biosynthesis) in Mycolicibacterium helvum.
